Gut microbiome atlas model msp_0617: Benzoate degradation
Organism: unclassified Sutterellaceae (metagenomic species pangenome msp_0617)
4 reactions.
The model file names no subsystems; reactions are grouped by the subsystem or pathway that their identifiers have in BiGG, VMH, KEGG or MetaCyc, so a group may be only a fragment of its pathway.

reaction | equation | compartment | EC | gene rule | PMID
Glutaconyl-1-CoA carboxy-lyase | H+ + Glutaconyl-1-CoA -> CO2 + Crotonyl-CoA | cytosol | 4.1.1.70 | - | -
2-Carboxy-2,5-dihydro-5-oxofuran-2-acetate lyase (decyclizing) | 4-Carboxymuconolactone <-> H+ + 3-Carboxy-cis,cis-muconate | cytosol | 5.5.1.2 | - | -
4-Carboxymuconolactone carboxy-lyase | H+ + 4-Carboxymuconolactone <-> CO2 + 3-oxoadipate-enol-lactone | cytosol | 4.1.1.44 | - | -
4-Carboxymethylbut-3-en-4-olide enol-lactonohydrolase | H2O + 3-oxoadipate-enol-lactone -> H+ + 3-Oxoadipate | cytosol | 3.1.1.24 | - | -